Pathway: Selenocompound metabolism - Streptomyces flavusporus
KEGG pathway sflu00450
Organism: Streptomyces flavusporus (Prokaryotes > Bacteria > Actinomycetota > Streptomyces)
Projected from a reference pathway through KEGG orthologs, so not all of it need apply to this organism.
Only part of this genome's gene assignments is listed here.
Class: Metabolism > Metabolism of other amino acids

[Reactions]
  Selenate => Adenylyl selenate. ATP + Selenate <=> Diphosphate + Adenylyl selenate (R04929, EC 2.7.7.4). Catalysed by sulfate adenylyltransferase subunit 1: ACKTSN_10700; sulfate adenylyltransferase subunit 2: cysD (ACKTSN_10695), cysD (ACKTSN_32160).
  Selenohomocysteine => L-Selenomethionine. Selenohomocysteine + 5-Methyltetrahydropteroyltri-L-glutamate <=> L-Selenomethionine + Tetrahydropteroyltri-L-glutamate (R09365, EC 2.1.1.13). Catalysed by 5-methyltetrahydrofolate--homocysteine methyltransferase: metH (ACKTSN_36950).
  L-Selenomethionine => Selenomethionyl-tRNA(Met). ATP + L-Selenomethionine + tRNA(Met) <=> AMP + Diphosphate + Selenomethionyl-tRNA(Met) (R04773, EC 6.1.1.10). Catalysed by methionyl-tRNA synthetase: metG (ACKTSN_23015).
